Organism: Triticum turgidum
Source: MapMan bin assignment (PLAZA 5.0)

Genes assigned to this bin (8):
TRITD2Av1G050570, TRITD2Av1G008270, TRITD7Bv1G027100, TRITD7Av1G052450, TRITD2Bv1G062270, TRITD3Av1G051690, TRITD2Bv1G011550, TRITD3Bv1G056960

MapMan bin: Nucleotide metabolism > pyrimidines > phosphotransfers > uridylate kinase
Identifier: 6.2.3.1
Parent bin: Nucleotide metabolism > pyrimidines > phosphotransfers
